A KEGG organism pathway
Organism: Sciurus carolinensis (gray squirrel) (Eukaryotes > Animals > Mammals > Rodents)
The steps and any description are KEGG's general ones. This genome's genes are matched to them by orthology.

Interactions and regulation (reference wiring, genes placed by orthology):
* Key: -> activation, -| inhibition, => induced expression, =| repressed expression, --- binding, -+- dissociation, ..> indirect effect, -/- lost interaction, ... state change.
* Ifng -> Psme1 group (Psme1, Psme2, Psme3, 124986531 [PSME3])
* Tnf -> Psme1 group
* Tapbp --- 124988087 [MHC1] group (124988087 [MHC1], 124988293 [MHC1], 124988294 [MHC1], 124988326 [MHC1], 124988327 [MHC1], 124988380 [MHC1], 124989788 [MHC1]); Tap1/Tap2
* 124988087 [MHC1] group ... 124988087 [MHC1] group
* 124988087 [MHC1] group -> 124983217 [KLRD1]/124983317 [KLRC1]
* Cd8a/Cd8b --- 124988087 [MHC1] group
* Lgmn -> Cd74
* Cd74 ... Cd74
* Ctsb group (Ctsb, Ctsl, Ctss, 124965590 [CTSL], 124965742 [CTSL]) -> Cd74
* 124988626 [MHC2] group (124988626 [MHC2], 124988659 [MHC2], 124988700 [MHC2], 124988738 [MHC2], 124988813 [MHC2], 124988856 [MHC2], 124988891 [MHC2], 124988896 [MHC2], 124988919 [MHC2], 124988998 [MHC2], 124989317 [MHC2], 124989318 [MHC2], 124989319 [MHC2]) -> Cd74
* Cd4 --- 124988626 [MHC2] group
* Ciita -> Rfx5/Rfxank/Rfxap; Creb1; Nfya/Nfyb
* 124988626 [MHC2] group ... 124988626 [MHC2] group

Genes:
* Ctsb (124982517): cathepsin B isoform X1 [K01363; EC 3.4.22.1]
* Ctsl (124964589): procathepsin L-like [K01365; EC 3.4.22.15]
* 124965590: procathepsin L-like [K01365; EC 3.4.22.15]
* 124965742: procathepsin L-like [K01365; EC 3.4.22.15]
* Ctss (124959416): cathepsin S [K01368; EC 3.4.22.27]
* Lgmn (124976234): legumain [K01369; EC 3.4.22.34]
* Tnf (124988890): tumor necrosis factor superfamily, member 2 [K03156]
* Hspa8 (124959781): LOW QUALITY PROTEIN: heat shock cognate 71 kDa protein-like [K03283]
* 124988136: heat shock 70 kDa protein 1-like isoform X1 [K03283]
* 124988137: heat shock 70 kDa protein 1 [K03283]
* 124988335: heat shock 70 kDa protein 1 [K03283]
* 124988964: heat shock cognate 71 kDa protein [K03283]
* Hspa6 (124993125): heat shock 70 kDa protein 6 [K03283]
* 124993503: heat shock cognate 71 kDa protein-like [K03283]
* Hsp90aa1 (124977378): heat shock protein HSP 90-alpha [K04079]
* 124983444: heat shock protein HSP 90-beta-like [K04079]
* Hsp90ab1 (124988389): heat shock protein HSP 90-beta [K04079]
* Ifng (124983352): interferon gamma [K04687]
* Tap1 (124988990): antigen peptide transporter 1-like [K05653; EC 7.4.2.14]
* Tap2 (124988667): antigen peptide transporter 2-like [K05654; EC 7.4.2.14]
* Creb1 (124979032): cyclic AMP-responsive element-binding protein 1 [K05870]
* Cd4 (124983047): T-cell surface glycoprotein CD4 [K06454]
* Cd8a (124963241): T-cell surface glycoprotein CD8 alpha chain [K06458]
* Cd8b (124963301): T-cell surface glycoprotein CD8 beta chain [K06459]
* Cd74 (124987285): CD74 antigen [K06505]
* 124983217: killer cell lectin-like receptor subfamily D member 1 [K06516]
* 124983317: killer cell lectin-like receptor subfamily C1 [K06541]
* Psme1 (124976873): proteasome activator subunit 1 (PA28 alpha) [K06696]
* Psme2 (124976671): proteasome activator subunit 2 (PA28 beta) [K06697]
* Psme3 (124979182): proteasome activator complex subunit 3 isoform X1 [K06698]
* 124986531: proteasome activator complex subunit 3-like [K06698]
* 124988087: putative HLA class I histocompatibility antigen, alpha chain H isoform X1 [K06751]
* 124988293: class I histocompatibility antigen, Gogo-B*0102 alpha chain-like isoform X1 [K06751]
* 124988294: class I histocompatibility antigen, Gogo-OKO alpha chain-like [K06751]
* 124988326: HLA class I histocompatibility antigen, alpha chain G-like isoform X1 [K06751]
* 124988327: class I histocompatibility antigen, Gogo-C*0203 alpha chain-like isoform X1 [K06751]
* 124988380: class I histocompatibility antigen, Gogo-B*0101 alpha chain-like [K06751]
* 124989788: patr class I histocompatibility antigen, A-126 alpha chain-like isoform X1 [K06751]
* 124988626: HLA class II histocompatibility antigen, DRB1 beta chain-like [K06752]
* 124988659: mamu class II histocompatibility antigen, DR alpha chain-like [K06752]
* 124988700: HLA class II histocompatibility antigen, DO alpha chain-like [K06752]
* 124988738: HLA class II histocompatibility antigen, DP alpha 1 chain-like [K06752]
* 124988813: HLA class II histocompatibility antigen, DQ beta 1 chain-like [K06752]
* 124988856: HLA class II histocompatibility antigen, DM beta chain-like [K06752]
* 124988891: HLA class II histocompatibility antigen, DM alpha chain [K06752]
* 124988896: HLA class II histocompatibility antigen, DO beta chain-like [K06752]
* 124988919: HLA class II histocompatibility antigen, DQ alpha 2 chain-like [K06752]
* 124988998: HLA class II histocompatibility antigen, DQ alpha 1 chain-like [K06752]
* 124989317: HLA class II histocompatibility antigen, DP beta 1 chain-like [K06752]
* 124989318: HLA class II histocompatibility antigen, DQ beta 1 chain-like [K06752]
* 124989319: HLA class II histocompatibility antigen, DRB1 beta chain-like [K06752]
* Canx (124987395): calnexin isoform X1 [K08054]
* 124992556: calnexin-like [K08054]
* B2m (124977677): beta-2-microglobulin-like [K08055]
* Pdia3 (124976848): protein disulfide-isomerase A3 [K08056; EC 5.3.4.1]
* 124980447: LOW QUALITY PROTEIN: protein disulfide-isomerase A3-like [K08056; EC 5.3.4.1]
* 124963061: calreticulin-like [K08057]
* Calr (124969172): calreticulin [K08057]
* Tapbp (124988875): TAP binding protein (tapasin) [K08058]
* Ifi30 (124968816): interferon, gamma-inducible protein 30 [K08059]
* Ciita (124970569): MHC class II transactivator-like isoform X1 [K08060; EC 2.7.11.1]
* Rfx5 (124965472): regulatory factor X 5 [K08061]
* Rfxank (124968740): regulatory factor X-associated ankyrin-containing protein [K08062]
* Rfxap (124985544): regulatory factor X-associated protein [K08063]
* Nfya (124988354): nuclear transcription factor Y, alpha [K08064]
* Nfyb (124983389): nuclear transcription factor Y subunit beta isoform X1 [K08065]
* Hspa4 (124986826): heat shock 70 kDa protein 4 isoform X1 [K09489]
* Hspa5 (124964798): endoplasmic reticulum chaperone BiP [K09490; EC 5.6.1.10]
* Hspa2 (124977630): heat shock-related 70 kDa protein 2 [K26598]
* Tapbpl (124984002): tapasin-related protein [K28445]

Name of this pathway: Antigen processing and presentation - Sciurus carolinensis (gray squirrel)
KEGG pathway ncar04612
Class: Organismal Systems > Immune system
